Tetrahydrofolate biosynthesis I

Organism: Chenopodium quinoa
Source: Plant Reactome R-CQI-1119265; GO: tetrahydrofolate biosynthetic process (GO:0046654)

Inferred computationally, by protein orthology, from the curated rice pathway; names of forms and residue numbers follow that pathway's proteins.

Parent pathway: Cofactor biosyntheses

Steps, following the curated links (steps without a link are placed after those that make their inputs):

1. dihydroneopterin aldolase
Reaction: dihydroneopterin => glycolaldehyde + 6-hydroxymethyl-dihydropterin
Location: cytosol
Catalyst: Homologues of dihydroneopterin aldolase (LOC_OS08G44210.1), dihydroneopterin aldolase activity (EC 4.1.2.25)
Where:
  dihydroneopterin = 7,8-dihydroneopterin
  Homologues of dihydroneopterin aldolase (LOC_OS08G44210.1) = any of LOC110683547, LOC110711108
Next: step 2

2. 2-amino-4-hydroxy-6-hydroxymethyldihydropteridine pyrophosphokinase
Reaction: 6-hydroxymethyl-dihydropterin + ATP => 2-amino-4-hydroxy-6-hydroxymethyl-7,8-dihydropteridine diphosphate + AMP
Location: cytosol
Catalyst: Homologues of folic acid synthesis protein (LOC_OS07G42632.1), 2-amino-4-hydroxy-6-hydroxymethyldihydropteridine diphosphokinase activity (EC 2.7.6.3)
Where:
  2-amino-4-hydroxy-6-hydroxymethyl-7,8-dihydropteridine diphosphate = (2-amino-4-hydroxy-7,8-dihydropteridin-6-yl)methyl trihydrogen diphosphate
  Homologues of folic acid synthesis protein (LOC_OS07G42632.1) = any of LOC110686097, LOC110721688
Next: step 3

3. Dihydropteroate synthase
Reaction: ABENZ + 2-amino-4-hydroxy-6-hydroxymethyl-7,8-dihydropteridine diphosphate => 7,8-dihydropteroate + PPi
Location: cytosol
Catalyst: dihydropteroate synthase, dihydropteroate synthase activity (EC 2.5.1.15)
Where:
  ABENZ = 4-aminobenzoic acid
  7,8-dihydropteroate = 7,8-dihydropteroic acid
  dihydropteroate synthase = any of Homologues of folic acid synthesis protein (LOC_OS07G42632.1), Homologues of vacuolar protein-sorting protein bro1 (LOC_OS10G35250.1)
  Homologues of vacuolar protein-sorting protein bro1 (LOC_OS10G35250.1) = any of LOC110699950, LOC110694244

4. dihydrofolate reductase
Reaction: DHF + NADPH + H+ => NADP+ + THF
Location: cytosol
Catalyst: Homologues of bifunctional dihydrofolate reductase-thymidylate synthase (LOC_OS12G26060.1), dihydrofolate reductase activity (EC 1.5.1.3)
Where:
  DHF = dihydrofolate(2-)
  THF = (6S)-5,6,7,8-tetrahydrofolate(2-)
  Homologues of bifunctional dihydrofolate reductase-thymidylate synthase (LOC_OS12G26060.1) = any of LOC110705118, AUR62014147, LOC110698439
Leads on, in another pathway, to: folylpolyglutamate synthetase (in Folate polyglutamylation I); tetrahydrofolate synthase (in Tetrahydrofolate biosynthesis II); Glycine hydroxymethyltransferase (in Glycine biosynthesis I); Glycine hydroxymethyltransferase II (in Folate polyglutamylation I)

5. phosphoribosylglycinamide formyltransferase
Reaction: 10-formyl-THF + PRGA => N-Formyl-GAR + THF
Location: cytosol
Catalyst: LOC110684002, phosphoribosylglycinamide formyltransferase activity (EC 2.1.2.2)
Where:
  10-formyl-THF = 10-formyltetrahydrofolate(2-)
  PRGA = N(1)-(5-phospho-beta-D-ribosyl)glycinamide(1-)
  N-Formyl-GAR = N(2)-formyl-N(1)-(5-phospho-beta-D-ribosyl)glycinamide(2-)

Members (10): AUR62014147, LOC110683547, LOC110684002, LOC110686097, LOC110694244, LOC110698439, LOC110699950, LOC110705118, LOC110711108, LOC110721688